L-histidine biosynthesis in Rhizobium esperanzae

Class: Amino-acid biosynthesis. Proteins placed by automatic annotation (unreviewed entries).

Sub-pathway: L-histidine from 5-phospho-alpha-D-ribose 1-diphosphate
Step 1 of 9: ATP phosphoribosyltransferase (EC 2.4.2.17). Genes: GGE15_001829 (A0A7W6XTM4)
  1-(5-phospho-beta-D-ribosyl)-ATP + diphosphate = 5-phospho-alpha-D-ribose 1-diphosphate + ATP [RHEA:18473]
Step 2 of 9: phosphoribosyl-ATP diphosphatase (EC 3.6.1.31). Genes: hisE (GGE15_006163, A0A7W6Y0D5)
  1-(5-phospho-beta-D-ribosyl)-ATP + H2O = 1-(5-phospho-beta-D-ribosyl)-5'-AMP + diphosphate + H(+) [RHEA:22828]
Step 3 of 9: phosphoribosyl-AMP cyclohydrolase (EC 3.5.4.19); phosphoribosyl-ATP diphosphatase (EC 3.6.1.31). Genes: hisI (GGE15_000174, A0A7W6XS54)
  1-(5-phospho-beta-D-ribosyl)-5'-AMP + H2O = 1-(5-phospho-beta-D-ribosyl)-5-[(5-phospho-beta-D-ribosylamino)methylideneamino]imidazole-4-carboxamide [RHEA:20049]
  1-(5-phospho-beta-D-ribosyl)-ATP + H2O = 1-(5-phospho-beta-D-ribosyl)-5'-AMP + diphosphate + H(+) [RHEA:22828]
Step 4 of 9: 1-(5-phosphoribosyl)-5-[(5-phosphoribosylamino)methylideneamino]imidazole-4-carboxamide isomerase (EC 5.3.1.16). Genes: hisA (GGE15_006165, A0A7W6XYS7)
  1-(5-phospho-beta-D-ribosyl)-5-[(5-phospho-beta-D-ribosylamino)methylideneamino]imidazole-4-carboxamide = 5-[(5-phospho-1-deoxy-D-ribulos-1-ylimino)methylamino]-1-(5-phospho-beta-D-ribosyl)imidazole-4-carboxamide [RHEA:15469]
Step 5 of 9: imidazole glycerol-phosphate synthase (EC 4.3.2.10). Genes: hisF (GGE15_006164, A0A7W6XYH9)
  5-[(5-phospho-1-deoxy-D-ribulos-1-ylimino)methylamino]-1-(5-phospho-beta-D-ribosyl)imidazole-4-carboxamide + L-glutamine = D-erythro-1-(imidazol-4-yl)glycerol 3-phosphate + 5-amino-1-(5-phospho-beta-D-ribosyl)imidazole-4-carboxamide + L-glutamate + H(+) [RHEA:24793]
Step 5 of 9: imidazole glycerol-phosphate synthase (EC 4.3.2.10); glutaminase (EC 3.5.1.2). Genes: hisH (GGE15_006168, A0A7W6UR96)
  5-[(5-phospho-1-deoxy-D-ribulos-1-ylimino)methylamino]-1-(5-phospho-beta-D-ribosyl)imidazole-4-carboxamide + L-glutamine = D-erythro-1-(imidazol-4-yl)glycerol 3-phosphate + 5-amino-1-(5-phospho-beta-D-ribosyl)imidazole-4-carboxamide + L-glutamate + H(+) [RHEA:24793]
  L-glutamine + H2O = L-glutamate + NH4(+) [RHEA:15889]
Step 6 of 9: imidazoleglycerol-phosphate dehydratase (EC 4.2.1.19). Genes: hisB (GGE15_006170, A0A7W6UR74)
  D-erythro-1-(imidazol-4-yl)glycerol 3-phosphate = 3-(imidazol-4-yl)-2-oxopropyl phosphate + H2O [RHEA:11040]
Step 7 of 9: histidinol-phosphate transaminase (EC 2.6.1.9). Genes: hisC (GGE15_005761, A0A7W6UQM9), hisC (GGE15_006972, A0A7W6UT00)
  L-histidinol phosphate + 2-oxoglutarate = 3-(imidazol-4-yl)-2-oxopropyl phosphate + L-glutamate [RHEA:23744]
Step 8 of 9: histidinol-phosphatase (EC 3.1.3.15). Genes: GGE15_003001 (A0A7W6XX96)
  L-histidinol phosphate + H2O = L-histidinol + phosphate [RHEA:14465]
Step 9 of 9: histidinol dehydrogenase (EC 1.1.1.23). Genes: hisD (GGE15_001586, A0A7W6XVX4)
  L-histidinol + 2 NAD(+) + H2O = L-histidine + 2 NADH + 3 H(+) [RHEA:20641]

Not placed at a step:
Other members. Genes: hisZ (GGE15_001828, A0A7W6XUR5)
